EMBL GEMs Caulobacter segnis ATCC 21756: Cofactor and Prosthetic Group Biosynthesis
Organism: Caulobacter segnis ATCC 21756
116 reactions and 98 genes.
The model file names no subsystems; reactions are grouped by the subsystem or pathway that their identifiers have in BiGG, VMH, KEGG or MetaCyc, so a group may be only a fragment of its pathway.

1. 4-amino-4-deoxychorismate synthase, EC 2.6.1.85
   Chorismate + L-Glutamine -> 4-amino-4-deoxychorismate + L-Glutamate  (cytosol)
   Genes: B7G68_RS11190 and WP_083778417.1

2. 4-aminobenzoate synthase, EC 4.1.3.38
   4-amino-4-deoxychorismate -> 4-Aminobenzoate + H+ + Pyruvate  (cytosol)
   Genes: mltG or B7G68_RS17675

3. Dihydropteroate synthase, EC 2.5.1.15
   4-Aminobenzoate + 6-hydroxymethyl-dihydropterin pyrophosphate -> Dihydropteroate + Diphosphate  (cytosol)
   Genes: folP

4. Dihydrofolate synthase, EC 6.3.2.17
   ATP + Dihydropteroate + L-Glutamate -> ADP + 7,8-Dihydrofolate + H+ + Phosphate  (cytosol)
   Genes: B7G68_RS00745

5. Dihydrofolate reductase, EC 1.5.1.3
   7,8-Dihydrofolate + H+ + Nicotinamide adenine dinucleotide phosphate - reduced <-> Nicotinamide adenine dinucleotide phosphate + 5,6,7,8-Tetrahydrofolate  (cytosol)
   Genes: B7G68_RS06655

6. Gamma-glutamylcysteine synthetase, EC 6.3.2.2
   ATP + L-Cysteine + L-Glutamate -> ADP + Gamma-L-Glutamyl-L-cysteine + H+ + Phosphate  (cytosol)

7. Glutathione synthetase, EC 6.3.2.3
   ATP + Gamma-L-Glutamyl-L-cysteine + Glycine -> ADP + Reduced glutathione + H+ + Phosphate  (cytosol)
   Genes: gshB

8. Formaldehyde glutathione ligase (spontaneous), EC 4.4.1.22
   Formaldehyde + Reduced glutathione <-> Hydroxymethylglutathione  (cytosol)
   Genes: none (spontaneous)

9. Formaldehyde dehydrogenase, EC 1.1.1, 1.1.1.284
   Hydroxymethylglutathione + Nicotinamide adenine dinucleotide <-> S-Formylglutathione + H+ + Nicotinamide adenine dinucleotide - reduced  (cytosol)
   Genes: B7G68_RS06135 or B7G68_RS15450

10. S-Formylglutathione hydralase, EC 3.1.2.12
   S-Formylglutathione + H2O -> Formate + Reduced glutathione + H+  (cytosol)
   Genes: fghA

11. Glutathione oxidoreductase, EC 1.8.1.7
   Oxidized glutathione + H+ + Nicotinamide adenine dinucleotide phosphate - reduced <-> 2 Reduced glutathione + Nicotinamide adenine dinucleotide phosphate  (cytosol)
   Genes: gor

12. Glutamyl-tRNA synthetase, EC 6.1.1.24
   ATP + L-Glutamate + TRNA (Glu) -> AMP + L-Glutamyl-tRNA(Glu) + Diphosphate  (cytosol)
   Genes: gltX or gluQRS

13. Glutamyl-tRNA reductase, EC 1.2.1.70
   L-Glutamyl-tRNA(Glu) + H+ + Nicotinamide adenine dinucleotide phosphate - reduced -> L-Glutamate 1-semialdehyde + Nicotinamide adenine dinucleotide phosphate + TRNA (Glu)  (cytosol)

14. Glutamate-1-semialdehyde aminotransferase, EC 5.4.3.8
   L-Glutamate 1-semialdehyde <-> 5-Amino-4-oxopentanoate  (cytosol)
   Genes: B7G68_RS04175

15. Porphobilinogen synthase, EC 4.2.1.24
   2 5-Amino-4-oxopentanoate -> H+ + 2 H2O + Porphobilinogen  (cytosol)
   Genes: hemB

16. Hydroxymethylbilane synthase, EC 4.3.1.8
   H2O + 4 Porphobilinogen -> Hydroxymethylbilane + 4 Ammonium  (cytosol)
   Genes: hemC

17. Uroporphyrinogen-III synthase, EC 4.2.1.75
   Hydroxymethylbilane -> H2O + Uroporphyrinogen III  (cytosol)

18. Uroporphyrinogen methyltransferase, EC 2.1.1.107
   2 S-Adenosyl-L-methionine + Uroporphyrinogen III -> 2 S-Adenosyl-L-homocysteine + Dihydrosirohydrochlorin + H+  (cytosol)
   Genes: cobA

19. Sirohydrochlorin dehydrogenase (NAD), EC 1.3.1.76
   Dihydrosirohydrochlorin + Nicotinamide adenine dinucleotide -> H+ + Nicotinamide adenine dinucleotide - reduced + Sirohydrochlorin  (cytosol)
   Genes: cobA

20. Sirohydrochlorin ferrochelatase, EC 4.99.1.4
   Fe2+ + Sirohydrochlorin -> 3 H+ + Siroheme  (cytosol)
   Genes: cobA

21. Uroporphyrinogen decarboxylase (uroporphyrinogen III), EC 4.1.1.37
   4 H+ + Uroporphyrinogen III -> 4 CO2 + Coproporphyrinogen III  (cytosol)
   Genes: hemE

22. Coproporphyrinogen oxidase (O2 required), EC 1.3.3.3
   Coproporphyrinogen III + 2 H+ + O2 -> 2 CO2 + 2 H2O + Protoporphyrinogen IX  (cytosol)
   Genes: hemF

23. Protoporphyrinogen oxidase (aerobic), EC 1.3.3.4
   1.5 O2 + Protoporphyrinogen IX -> 3 H2O + Protoporphyrin  (cytosol)
   Genes: B7G68_RS06330 or prmC

24. Ferrochelatase, EC 4.99.1.1
   Fe2+ + Protoporphyrin -> 2 H+ + Protoheme  (cytosol)
   Genes: hemH

25. Heme O synthase, EC 2.5.1.-
   Farnesyl diphosphate + H2O + Protoheme -> Heme O + Diphosphate  (cytosol)
   Genes: WP_041538417.1

26. Oxygen Independent coproporphyrinogen-III oxidase, EC 1.3.99.22
   2 S-Adenosyl-L-methionine + Coproporphyrinogen III -> 2 CO2 + 2 5'-Deoxyadenosine + 2 L-Methionine + Protoporphyrinogen IX  (cytosol)
   Genes: hemN

27. 5'-deoxyadenosine nuclosidase
   5'-Deoxyadenosine + H2O -> 5'-deoxyribose + Adenine  (cytosol)

28. O-Phospho-4-hydroxy-L-threonine:2-oxoglutarate aminotransferase, EC 2.6.1.52
   L-Glutamate + 2-Oxo-3-hydroxy-4-phosphobutanoate <-> 2-Oxoglutarate + O-Phospho-4-hydroxy-L-threonine  (cytosol)

29. S-adenosylmethione:2-demthylmenaquinole methyltransferase (menaquinone 8), EC 2.1.1.163
   2-Demethylmenaquinol 8 + S-Adenosyl-L-methionine -> S-Adenosyl-L-homocysteine + H+ + Menaquinol 8  (cytosol)
   Genes: B7G68_RS21230

30. 4-amino-2-methyl-5-phosphomethylpyrimidine synthetase
   5-amino-1-(5-phospho-D-ribosyl)imidazole + H2O -> 4-Amino-2-methyl-5-phosphomethylpyrimidine + 2 Formate + 4 H+  (cytosol)
   Genes: thiC

31. Phosphomethylpyrimidine kinase, EC 2.7.4.7
   4-Amino-2-methyl-5-phosphomethylpyrimidine + ATP -> 2-Methyl-4-amino-5-hydroxymethylpyrimidine diphosphate + ADP  (cytosol)
   Genes: thiD

32. Thiamine-phosphate diphosphorylase, EC 2.5.1.3
   2-Methyl-4-amino-5-hydroxymethylpyrimidine diphosphate + 4-Methyl-5-(2-phosphoethyl)-thiazole + H+ -> Diphosphate + Thiamin monophosphate  (cytosol)
   Genes: thiD

33. Thiamine-phosphate kinase, EC 2.7.4.16
   ATP + Thiamin monophosphate -> ADP + Thiamine diphosphate  (cytosol)
   Genes: thiL

34. 4-amino-2-methyl-5-phosphomethylpyrimidine synthetase
   5-amino-1-(5-phospho-D-ribosyl)imidazole + H2O + Nicotinamide adenine dinucleotide -> 4-Amino-2-methyl-5-phosphomethylpyrimidine + 2 Formate + 3 H+ + Nicotinamide adenine dinucleotide - reduced  (cytosol)
   Genes: thiC

35. Aspartate 1-decarboxylase, EC 4.1.1.15
   L-Aspartate + H+ -> Beta-Alanine + CO2  (cytosol)
   Genes: panD

36. Pantothenate synthase, EC 6.3.2.1
   Beta-Alanine + ATP + (R)-Pantoate -> AMP + H+ + (R)-Pantothenate + Diphosphate  (cytosol)
   Genes: panC

37. Pantothenate kinase, EC 2.7.1.33
   ATP + (R)-Pantothenate -> D-4'-Phosphopantothenate + ADP + H+  (cytosol)
   Genes: B7G68_RS11390

38. Phosphopantothenate-cysteine ligase, EC 6.3.2.5
   D-4'-Phosphopantothenate + CTP + L-Cysteine -> N-((R)-4-Phosphopantothenoyl)-L-cysteine + CMP + H+ + Diphosphate  (cytosol)
   Genes: WP_083778435.1

39. Phosphopantothenoylcysteine decarboxylase, EC 4.1.1.36
   N-((R)-4-Phosphopantothenoyl)-L-cysteine + H+ -> CO2 + Pantetheine 4'-phosphate  (cytosol)
   Genes: WP_083778435.1

40. Pantetheine-phosphate adenylyltransferase, EC 2.7.7.3
   ATP + H+ + Pantetheine 4'-phosphate -> Dephospho-CoA + Diphosphate  (cytosol)
   Genes: coaD

41. Dephospho-CoA kinase, EC 2.7.1.24
   ATP + Dephospho-CoA -> ADP + Coenzyme A + H+  (cytosol)
   Genes: coaE

42. L-aspartate oxidase
   L-Aspartate + Ubiquinone-8 -> H+ + Iminoaspartate + Ubiquinol-8  (cytosol)
   Genes: B7G68_RS10360

43. Quinolinate synthase, EC 2.5.1.72
   Dihydroxyacetone phosphate + Iminoaspartate -> 2 H2O + Phosphate + Quinolinate  (cytosol)
   Genes: WP_041538358.1

44. Nicotinate-nucleotide diphosphorylase (carboxylating), EC 2.4.2.19
   2 H+ + 5-Phospho-alpha-D-ribose 1-diphosphate + Quinolinate -> CO2 + Nicotinate D-ribonucleotide + Diphosphate  (cytosol)
   Genes: nadC

45. L-aspartate oxidase, EC 1.5.99
   L-Aspartate + Fumarate -> H+ + Iminoaspartate + Succinate  (cytosol)
   Genes: B7G68_RS10360 or B7G68_RS17545

46. L-aspartate oxidase, EC 1.4.3.16
   L-Aspartate + O2 -> H+ + Hydrogen peroxide + Iminoaspartate  (cytosol)
   Genes: B7G68_RS10360

47. Biotin synthase (ala-L producing)
   L-Cysteine + Dethiobiotin -> L-Alanine + Biotin + 2 H+  (cytosol)
   Genes: bioB

48. Alanine transaminase
   L-Alanine + Pyridoxal 5'-phosphate -> Pyridoxamine 5'-phosphate + Pyruvate  (cytosol)
   Genes: glyA

49. Hypothetical enyme, EC 3.1.3.74
   H2O + Pyridoxamine 5'-phosphate -> Phosphate + Pyridoxamine  (cytosol)

50. Pyridoxamine kinase, EC 2.7.1.35
   ATP + Pyridoxamine -> ADP + H+ + Pyridoxamine 5'-phosphate  (cytosol)
   Genes: B7G68_RS01170

51. Pyridoxamine 5'-phosphate oxidase, EC 1.4.3.5
   H2O + O2 + Pyridoxamine 5'-phosphate -> Hydrogen peroxide + Ammonium + Pyridoxal 5'-phosphate  (cytosol)
   Genes: pdxH

52. D-alanine transaminase
   D-Alanine + Pyridoxal 5'-phosphate -> Pyridoxamine 5'-phosphate + Pyruvate  (cytosol)
   Genes: glyA

53. Biotin synthase, EC 2.8.1.6
   Dethiobiotin + 2 Sulfur <-> Biotin + Hydrogen sulfide  (cytosol)

54. Biotin synthase, EC 2.8.1.6
   S-Adenosyl-L-methionine + Dethiobiotin + Sulfur -> Biotin + 5'-Deoxyadenosine + H+ + L-Methionine  (cytosol)
   Genes: bioB

55. 1,4-dihydroxy-2-napthoyl-CoA synthase
   H+ + O-Succinylbenzoyl-CoA -> 1,4-dihydroxy-2-napthoyl-CoA + H2O  (cytosol)

56. 1,4-dihydroxy-2-napthoyl-CoA thioesterase
   1,4-dihydroxy-2-napthoyl-CoA + H2O -> Coenzyme A + 1,4-Dihydroxy-2-naphthoate + H+  (cytosol)
   Genes: ybgC

57. 1,4-dihydroxy-2-naphthoate octaprenyltransferase
   1,4-Dihydroxy-2-naphthoate + All-trans-Octaprenyl diphosphate -> 2-Demethylmenaquinone 8 + CO2 + H+ + Diphosphate  (cytosol)

58. S-adenosylmethione:2-demethylmenaquinone methyltransferase
   2-Demethylmenaquinone 8 + S-Adenosyl-L-methionine -> S-Adenosyl-L-homocysteine + H+ + Menaquinone 8  (cytosol)
   Genes: B7G68_RS21230

59. L-aspartate oxidase
   L-Aspartate + Menaquinone 8 -> H+ + Iminoaspartate + Menaquinol 8  (cytosol)
   Genes: B7G68_RS10360

60. 1-Deoxy-D-xylulose kinase, EC 2.7.1
   ATP + 1-deoxy-D-xylulose -> ADP + 1-deoxy-D-xylulose 5-phosphate + H+  (cytosol)

61. 1-deoxy-D-xylulose reductoisomerase, EC 1.1.1.267
   1-deoxy-D-xylulose 5-phosphate + H+ + Nicotinamide adenine dinucleotide phosphate - reduced -> 2-C-methyl-D-erythritol 4-phosphate + Nicotinamide adenine dinucleotide phosphate  (cytosol)
   Genes: dxr

62. 2-C-methyl-D-erythritol 4-phosphate cytidylyltransferase, EC 2.7.7.60
   2-C-methyl-D-erythritol 4-phosphate + CTP + H+ -> 4-(cytidine 5'-diphospho)-2-C-methyl-D-erythritol + Diphosphate  (cytosol)
   Genes: B7G68_RS10150

63. 4-(cytidine 5'-diphospho)-2-C-methyl-D-erythritol kinase, EC 2.7.1.148
   4-(cytidine 5'-diphospho)-2-C-methyl-D-erythritol + ATP -> 2-phospho-4-(cytidine 5'-diphospho)-2-C-methyl-D-erythritol + ADP + H+  (cytosol)
   Genes: B7G68_RS08400

64. 2-C-methyl-D-erythritol 2,4-cyclodiphosphate synthase, EC 4.6.1.12
   2-phospho-4-(cytidine 5'-diphospho)-2-C-methyl-D-erythritol -> 2-C-methyl-D-erythritol 2,4-cyclodiphosphate + CMP  (cytosol)
   Genes: B7G68_RS10150

65. 2C-methyl-D-erythritol 2,4 cyclodiphosphate dehydratase
   2-C-methyl-D-erythritol 2,4-cyclodiphosphate + Nicotinamide adenine dinucleotide - reduced -> 1-hydroxy-2-methyl-2-(E)-butenyl 4-diphosphate + H2O + Nicotinamide adenine dinucleotide  (cytosol)
   Genes: ispG

66. 1-hydroxy-2-methyl-2-(E)-butenyl 4-diphosphate reductase (dmpp), EC 1.17.1.2
   H+ + 1-hydroxy-2-methyl-2-(E)-butenyl 4-diphosphate + Nicotinamide adenine dinucleotide - reduced -> Dimethylallyl diphosphate + H2O + Nicotinamide adenine dinucleotide  (cytosol)
   Genes: ispH or rpsA

67. Dimethylallyltranstransferase, EC 2.5.1.1
   Dimethylallyl diphosphate + Isopentenyl diphosphate -> Geranyl diphosphate + Diphosphate  (cytosol)
   Genes: B7G68_RS06995 or WP_083778360.1

68. Geranyltranstransferase, EC 2.5.1.10
   Geranyl diphosphate + Isopentenyl diphosphate -> Farnesyl diphosphate + Diphosphate  (cytosol)
   Genes: B7G68_RS06995 or WP_083778360.1

69. Octaprenyl pyrophosphate synthase, EC 2.5.1.90
   Farnesyl diphosphate + 5 Isopentenyl diphosphate -> All-trans-Octaprenyl diphosphate + 5 Diphosphate  (cytosol)
   Genes: WP_083778360.1

70. Hydroxybenzoate octaprenyltransferase, EC 2.5.1.39
   4-Hydroxybenzoate + All-trans-Octaprenyl diphosphate -> 3-Octaprenyl-4-hydroxybenzoate + Diphosphate  (cytosol)
   Genes: ubiA

71. Octaprenyl-hydroxybenzoate decarboxylase, EC 4.1.1.98
   3-Octaprenyl-4-hydroxybenzoate + H+ -> 2-Octaprenylphenol + CO2  (cytosol)
   Genes: B7G68_RS03230 or B7G68_RS19640 or (B7G68_RS03230 and B7G68_RS19640)

72. 2-Octaprenylphenol hydroxylase
   2-Octaprenylphenol + 0.5 O2 -> 2-Octaprenyl-6-hydroxyphenol  (cytosol)
   Genes: ubiB

73. Undecaprenyl diphosphate synthase, EC 2.5.1, 2.5.1.31, 2.5.1.
   Farnesyl diphosphate + 8 Isopentenyl diphosphate -> 8 Diphosphate + Undecaprenyl diphosphate  (cytosol)
   Genes: uppS

74. 1-hydroxy-2-methyl-2-(E)-butenyl 4-diphosphate reductase (ipdp), EC 1.17.1.2
   H+ + 1-hydroxy-2-methyl-2-(E)-butenyl 4-diphosphate + Nicotinamide adenine dinucleotide - reduced -> H2O + Isopentenyl diphosphate + Nicotinamide adenine dinucleotide  (cytosol)
   Genes: ispH or rpsA

75. Thiazole phosphate synthesis
   ATP + Dehydroglycine + 1-deoxy-D-xylulose 5-phosphate + H+ + IscS with bound sulfur + Nicotinamide adenine dinucleotide phosphate - reduced -> 4-Methyl-5-(2-phosphoethyl)-thiazole + AMP + CO2 + 2 H2O + IscS sulfur acceptor protein + Nicotinamide adenine dinucleotide phosphate + Diphosphate  (cytosol)
   Genes: B7G68_RS11015 and thiS and WP_083778440.1 and WP_083778442.1

76. ISC Cysteine desulfuration
   L-Cysteine + IscS sulfur acceptor protein -> L-Alanine + IscS with bound sulfur  (cytosol)
   Genes: B7G68_RS11015

77. Erythrose 4-phosphate dehydrogenase, EC 1.2.1.72
   D-Erythrose 4-phosphate + H2O + Nicotinamide adenine dinucleotide <-> 4-Phospho-D-erythronate + 2 H+ + Nicotinamide adenine dinucleotide - reduced  (cytosol)
   Genes: gap

78. Erythronate 4-phosphate (4per) dehydrogenase, EC 1.1.1.290
   4-Phospho-D-erythronate + Nicotinamide adenine dinucleotide <-> H+ + Nicotinamide adenine dinucleotide - reduced + 2-Oxo-3-hydroxy-4-phosphobutanoate  (cytosol)
   Genes: serA

79. FAD reductase, EC 1.5.1.45
   Flavin adenine dinucleotide oxidized + H+ + Nicotinamide adenine dinucleotide - reduced -> Flavin adenine dinucleotide reduced + Nicotinamide adenine dinucleotide  (cytosol)
   Genes: B7G68_RS09200

80. GDP diphosphokinase, EC 2.7.6.5
   ATP + GDP -> AMP + H+ + Guanosine 3',5'-bis(diphosphate)  (cytosol)
   Genes: B7G68_RS13575

81. Guanosine-3',5'-bis(diphosphate) 3'-diphosphatase, EC 3.1.7.2
   H2O + Guanosine 3',5'-bis(diphosphate) -> GDP + Diphosphate  (cytosol)
   Genes: B7G68_RS13575 or WP_083778378.1

82. GTP cyclohydrolase I, EC 3.5.4.16
   GTP + H2O -> 2-Amino-4-hydroxy-6-(erythro-1,2,3-trihydroxypropyl)dihydropteridine triphosphate + Formate + H+  (cytosol)
   Genes: folE or queF

83. Dihydroneopterin triphosphate pyrophosphatase, EC 3.6.1.67
   2-Amino-4-hydroxy-6-(erythro-1,2,3-trihydroxypropyl)dihydropteridine triphosphate + H2O -> Dihydroneopterin monophosphate + H+ + Diphosphate  (cytosol)
   Genes: recQ or B7G68_RS01295 or B7G68_RS05385 or B7G68_RS06455 or B7G68_RS09695

84. Dihydroneopterin monophosphate dephosphorylase, EC 3.6.1.-
   Dihydroneopterin monophosphate + H2O -> Dihydroneopterin + Phosphate  (cytosol)
   Genes: recQ or B7G68_RS01295 or B7G68_RS09695 or B7G68_RS13565

85. Dihydroneopterin aldolase reversible, EC 4.1.2.25
   Dihydroneopterin <-> 6-hydroxymethyl dihydropterin + Glycolaldehyde  (cytosol)
   Genes: fsa or WP_041538448.1

86. 6-hydroxymethyl-dihydropterin pyrophosphokinase, EC 2.7.6.3
   6-hydroxymethyl dihydropterin + ATP -> 6-hydroxymethyl-dihydropterin pyrophosphate + AMP + H+  (cytosol)

87. GTP diphosphokinase, EC 2.7.6.5
   ATP + GTP -> AMP + Guanosine 3'-diphosphate 5'-triphosphate + H+  (cytosol)
   Genes: B7G68_RS13575

88. Guanosine 3'-diphosphate 5'-triphosphate 3'-diphosphatase, EC 3.1.7.2
   Guanosine 3'-diphosphate 5'-triphosphate + H2O -> GTP + Diphosphate  (cytosol)
   Genes: B7G68_RS13575 or WP_083778378.1

89. Hydroxymethylpyrimidine kinase (ATP), EC 2.7.1.49
   4-Amino-5-hydroxymethyl-2-methylpyrimidine + ATP -> 4-Amino-2-methyl-5-phosphomethylpyrimidine + ADP + H+  (cytosol)
   Genes: B7G68_RS01170 or thiD

90. Lipoyl(octanoyl) transferase
   H+ + Octanoyl-ACP (n-C8:0ACP) -> Acyl carrier protein + Octanoate (protein bound)  (cytosol)
   Genes: lipB

91. Lipoate synthase
   [4Fe-4S] iron-sulfur cluster + 2 S-Adenosyl-L-methionine + H+ + Nicotinamide adenine dinucleotide + Octanoate (protein bound) -> [2Fe-2S] iron-sulfur cluster + 2 5'-Deoxyadenosine + 2 Fe2+ + Lipoate (protein bound) + 2 L-Methionine + Nicotinamide adenine dinucleotide - reduced  (cytosol)
   Genes: lipA

92. Biotin synthase
   [2Fe-2S] iron-sulfur cluster + S-Adenosyl-L-methionine + Dethiobiotin -> [2Fe-1S] desulfurated iron-sulfur cluster + Biotin + 5'-Deoxyadenosine + H+ + L-Methionine  (cytosol)
   Genes: bioB

93. SUF [2Fe-2S] regeneration
   [2Fe-1S] desulfurated iron-sulfur cluster + ATP + H2O + SufBCD scaffold complex + SufSE with bound sulfur -> ADP + 5 H+ + Phosphate + SufBCD with bound [2Fe-2S] cluster + SufSE sulfur acceptor complex  (cytosol)
   Genes: B7G68_RS10995 and sufD and sufC and sufB and B7G68_RS16370

94. SUF [2Fe-2S] Synthesis II
   ATP + Flavin adenine dinucleotide reduced + 2 Fe2+ + H2O + SufBCD with bound [2Fe-2S] cluster + 2 SufSE with bound sulfur -> ADP + Flavin adenine dinucleotide oxidized + 7 H+ + Phosphate + SufBCD with two bound [2Fe-2S] clusters + 2 SufSE sulfur acceptor complex  (cytosol)

95. SUF [4Fe-4S] Reduction
   Flavin adenine dinucleotide reduced + 2 H+ + SufBCD with two bound [2Fe-2S] clusters -> Flavin adenine dinucleotide oxidized + SufBCD with bound [4Fe-4S] cluster  (cytosol)
   Genes: sufD and sufC and sufB

96. SUF [4Fe-4S] Transfer
   4 H+ + SufBCD with bound [4Fe-4S] cluster -> [4Fe-4S] iron-sulfur cluster + SufBCD scaffold complex  (cytosol)
   Genes: erpA and sufD and sufC and sufB

97. Iron-sulfur cluster damage (peroxide, spontaneous)
   2 [4Fe-4S] iron-sulfur cluster + 2 H+ + Hydrogen peroxide -> 2 [3Fe-4S] damaged iron-sulfur cluster + 2 Fe3+ + 2 H2O  (cytosol)
   Genes: none (spontaneous)

98. Iron-sulfur cluster repair
   [3Fe-4S] damaged iron-sulfur cluster + Fe2+ -> [4Fe-4S] iron-sulfur cluster  (cytosol)
   Genes: ric

99. SUF Cysteine desulfuration
   L-Cysteine + SufSE sulfur acceptor complex -> L-Alanine + SufSE with bound sulfur  (cytosol)
   Genes: B7G68_RS10995 and B7G68_RS16370

100. SUF [2Fe-2S] Transfer
   4 H+ + SufBCD with bound [2Fe-2S] cluster -> [2Fe-2S] iron-sulfur cluster + SufBCD scaffold complex  (cytosol)
   Genes: erpA and sufD and sufC and sufB

101. 3-methyl-2-oxobutanoate hydroxymethyltransferase, EC 2.1.2.11
   3-Methyl-2-oxobutanoate + H2O + 5,10-Methylenetetrahydrofolate -> 2-Dehydropantoate + 5,6,7,8-Tetrahydrofolate  (cytosol)
   Genes: panB

102. 2-dehydropantoate 2-reductase, EC 1.1.1.169
   2-Dehydropantoate + H+ + Nicotinamide adenine dinucleotide phosphate - reduced -> Nicotinamide adenine dinucleotide phosphate + (R)-Pantoate  (cytosol)
   Genes: WP_013078463.1

103. NAD diphosphatase, EC 3.6.1.9
   H2O + Nicotinamide adenine dinucleotide -> AMP + 2 H+ + NMN  (cytosol)
   Genes: ligA or nudC

104. Nicotinamide-nucleotide adenylyltransferase, EC 2.7.7.18
   ATP + H+ + NMN -> Nicotinamide adenine dinucleotide + Diphosphate  (cytosol)
   Genes: B7G68_RS18955

105. NAD kinase, EC 2.7.1.23
   ATP + Nicotinamide adenine dinucleotide -> ADP + H+ + Nicotinamide adenine dinucleotide phosphate  (cytosol)
   Genes: B7G68_RS13630

106. NAD nucleosidase, EC 3.5.1.-
   H2O + Nicotinamide adenine dinucleotide -> ADPribose + H+ + Nicotinamide  (cytosol)

107. Nicotinamidase, EC 3.5.1.19
   H2O + Nicotinamide -> Nicotinate + Ammonium  (cytosol)
   Genes: B7G68_RS09720

108. Nmn hydrolysis, EC 3.1.3.5
   H2O + NMN -> Phosphate + N Ribosylnicotinamide C11H15N2O5  (extracellular space)
   Genes: B7G68_RS04105

109. Pyridoxal kinase, EC 2.7.1.35
   ATP + Pyridoxal -> ADP + H+ + Pyridoxal 5'-phosphate  (cytosol)
   Genes: B7G68_RS01170

110. Pyridoxine kinase, EC 2.7.1.35
   ATP + Pyridoxine -> ADP + H+ + Pyridoxine 5'-phosphate  (cytosol)
   Genes: B7G68_RS01170

111. Pyridoxine 5'-phosphate oxidase, EC 1.4.3.5
   O2 + Pyridoxine 5'-phosphate -> Hydrogen peroxide + Pyridoxal 5'-phosphate  (cytosol)
   Genes: pdxH

112. Riboflavin kinase, EC 2.7.1.26
   ATP + Riboflavin -> ADP + FMN + H+  (cytosol)
   Genes: B7G68_RS18820

113. FMN adenylyltransferase, EC 2.7.7.2
   ATP + FMN + H+ -> Flavin adenine dinucleotide oxidized + Diphosphate  (cytosol)
   Genes: B7G68_RS18820 or WP_083778468.1

114. FMN reductase, EC 1.5.1.42
   FMN + H+ + Nicotinamide adenine dinucleotide - reduced -> Reduced FMN + Nicotinamide adenine dinucleotide  (cytosol)
   Genes: B7G68_RS06635

115. Ribosylnicotinamide kinase, EC 2.7.1.22
   ATP + N Ribosylnicotinamide C11H15N2O5 -> ADP + H+ + NMN  (cytosol)
   Genes: B7G68_RS08930

116. Tyrosine lyase, EC 4.1.99.19
   S-Adenosyl-L-methionine + Nicotinamide adenine dinucleotide phosphate - reduced + L-Tyrosine -> P-Cresol + 5'-Deoxyadenosine + Dehydroglycine + H+ + L-Methionine + Nicotinamide adenine dinucleotide phosphate  (cytosol)
   Genes: B7G68_RS11115

Genes: mltG, B7G68_RS17675, B7G68_RS11190, WP_083778417.1, glyA, B7G68_RS21230, thiC, panD, B7G68_RS10360, B7G68_RS17545, bioB, B7G68_RS08400, hemF, hemN, B7G68_RS06655, B7G68_RS00745, ybgC, fsa, WP_041538448.1, folP, B7G68_RS06995, WP_083778360.1, ispH, rpsA, recQ, B7G68_RS01295, B7G68_RS09695, B7G68_RS13565, B7G68_RS05385, B7G68_RS06455, coaE, WP_013078463.1, dxr, gap, B7G68_RS09200, B7G68_RS06135, B7G68_RS15450, hemH, ric, B7G68_RS18820, WP_083778468.1, B7G68_RS06635, B7G68_RS04175, B7G68_RS13575, WP_083778378.1, gltX, gluQRS, gor, gshB, folE, queF, ubiA, WP_041538417.1, hemC, B7G68_RS01170, thiD, B7G68_RS11015, lipB, lipA, ispG, B7G68_RS10150, panB, ligA, nudC, B7G68_RS13630, B7G68_RS18955, B7G68_RS04105, B7G68_RS09720, nadC, B7G68_RS03230, B7G68_RS19640, ubiB, panC, pdxH, serA, B7G68_RS11390, hemB, WP_083778435.1, B7G68_RS06330, prmC, coaD, WP_041538358.1, B7G68_RS08930, B7G68_RS10995, sufD, sufC, sufB, B7G68_RS16370, erpA, fghA, cobA, thiS, WP_083778440.1, WP_083778442.1, thiL, B7G68_RS11115, uppS, hemE